D-gluconate degradation in Eremomyces bilateralis CBS 781.70

Class: Carbohydrate acid metabolism. Proteins placed by automatic annotation (unreviewed entries).

Member: gluconokinase (EC 2.7.1.12). Genes: P152DRAFT_401320 (A0A6G1FXA5)
  D-gluconate + ATP = 6-phospho-D-gluconate + ADP + H(+) [RHEA:19433]
